Glycerolipid metabolism in unclassified Flavonifractor (metagenomic species pangenome msp_0634)
Subsystem of Gut microbiome atlas model msp_0634, a genome-scale metabolic model of unclassified Flavonifractor (metagenomic species pangenome msp_0634). It holds 10 reactions.
The model file names no subsystems; reactions are grouped by the subsystem or pathway that their identifiers have in BiGG, VMH, KEGG or MetaCyc, so a group may be only a fragment of its pathway.

reaction | equation | compartment | EC | gene rule | PMID
rxn00744: ATP:glycerone phosphotransferase | ATP + Glycerone => ADP + Glycerone-phosphate | cytosol | 2.7.1.29 | - | -
rxn00763: Glycerol:NAD+ oxidoreductase | NADH + H+ + D-Glyceraldehyde => NAD + Glycerol | cytosol | 1.1.1.1, 1.1.1.2, 1.1.1.21, 1.1.1.72 | - | -
rxn00615: ATP:glycerol 3-phosphotransferase | ATP + Glycerol => ADP + Glycerol-3-phosphate | cytosol | 2.7.1.30 | - | -
rxn05901: acyl-CoA:sn-glycerol-3-phosphate 1-O-acyltransferase | Glycerol-3-phosphate + Acyl-CoA => CoA + 1-Acyl-sn-glycerol 3-phosphate | cytosol | 2.3.1.15 | - | -
rxn06140: 1-acylglycerol-3-phosphate O-acyltransferase | 1-Acyl-sn-glycerol 3-phosphate + Acyl-CoA => CoA + 1,2-diacyl-sn-glycerol 3-phosphate | cytosol | 2.3.1.51 | - | -
rxn00765: Glycerol:NADP+ oxidoreductase | NADPH + H+ + D-Glyceraldehyde => NADP + Glycerol | cytosol | 1.1.1.1, 1.1.1.2, 1.1.1.21, 1.1.1.72 | - | -
rxn00983: Glycerol-ester acylhydrolase | H2O + Glyceride => Carboxylic acid + H+ + Glycerol | cytosol | 3.1.1.23, 3.1.1.79 | - | -
rxn06850: Phosphatidylglycerol:membrane-derived-oligosaccharide-D-glucose | Phosphatidylglycerol + Diglucosyl-diacylglycerol <=> 1,2-Diacyl-sn-glycerol + Glycerophosphoglycoglycerolipid | cytosol | 2.7.8.20 | - | -
rxn06139: ATP:1,2-diacylglycerol 3-phosphotransferase | ATP + 1,2-Diacyl-sn-glycerol => ADP + 1,2-diacyl-sn-glycerol 3-phosphate | cytosol | 2.7.1.107 | - | -
rxn06219: UDPglucose:1,2-diacylglycerol 3-D-glucosyltransferase | UDP-glucose + 1,2-Diacyl-sn-glycerol <=> UDP + Glcbeta1->3acyl2Gro | cytosol | 2.4.1.157 | - | -